Rubisco shunt

Organism: Cajanus Cajan
Source: PigeonpeaCyc enzyme list, placed on PMN pathways by enzyme name (computationally predicted pathway/genome database)

Identifier: PWY-5723
Pathway class: Generation of Precursor Metabolites and Energy
Linked pathways: pyruvate -> pyruvate decarboxylation to acetyl CoA
Evidence in the reference record: computational

Summary (from the reference record of this pathway):
Oil is a major carbon reserve in most plant seeds. Conversion of carbohydrates to oil is generally achieved by glycolysis I (from glucose 6-phosphate) and glycolysis IV (plant cytosol). Pyruvate, the end product of glycolysis, is further decarboxylated to acetyl-CoA, the precursor for fatty acid and oil biosynthesis. However, in the process, one-third of carbon is lost as CO2. An elegant experiment recently reported by Schwender et. al.[PMID 15592419], illustrated the existence of a Rubisco shunt. Comparing to glycolysis, the Rubisco shunt results in an increase of carbon conversion efficiency, yielding 20% more acetyl-CoA with 40% less carbon loss. They further showed that in oilseed rape, the Rubisco shunt is responsible for the production of 37% -75% of phosphoglycerate in the developing embryo. There are three stages in the Rubisco shunt. Stage I is composed of the non-oxidative pentose phosphate pathway (in reverse direction of what is shown in pentose phosphate pathway (non-oxidative branch)), where a series re-arrangement of carbon skeleton converts the six-carbon sugar fructose-6-phosphate to the five-carbon sugar ribulose-5-phosphate. Ribulose-5-phosphate is further converted to ribulose-1,5-bisphosphate. The net change is: 5 fructose-6-phosphate = 6 ribulose-1,5-bisphosphate Stage II is catalyzed by the carboxylase activity of Rubisco, which fixes one molecule CO2 with one molecule ribulose-1,5-bisphosphate yielding two molecules three-carbon phosphoglycerate. The net change is: 6 ribulose-1,5-bisphosphate + 6 CO2 = 12 phosphoglycerate In stage III, phosphoglycerate is converted to pyruvate via the later steps of glycolysis. Pyruvate is further metabolized to acetyl-CoA which fuels fatty acid biosynthesis (fatty acid biosynthesis initiation I and seed oil (diacylglycerol and triacylglycerol biosynthesis) accumulation. The net change is: 12 phosphoglycerate = 12 acetyl-CoA + 12 CO2 Overall, the net carbon stoichiometry via Rubisco shunt is: 5 fructose-6-phosphate = 12 acetyl-CoA + 6 CO2 Comparing to glycolysis: 5 fructose-6-phosphate = 10 acetyl-CoA + 10 CO2 Thus Rubisco shunt allows the conversion of carbohydrate into 20% more acetyl-CoA than glycolysis, and has 40% less carbon loss as CO2. Note that there is no active Calvin-Benson-Bassham cycle following the Rubisco step in developing seeds. This allows the continuation of Rubisco shunt to stage III. The whole pathway is located in the plastid.

Reaction steps:
1. β-D-fructofuranose 6-phosphate + D-glyceraldehyde 3-phosphate <=> D-erythrose 4-phosphate + D-xylulose 5-phosphate (EC 2.2.1.1; 2TRANSKETO-RXN)
   enzyme: transketolase, encoded by CAJAN_20545.1, CAJAN_29184.1
2. β-D-fructofuranose 6-phosphate + D-erythrose 4-phosphate <=> D-sedoheptulose 7-phosphate + D-glyceraldehyde 3-phosphate (EC 2.2.1.2; TRANSALDOL-RXN)
   enzyme: transaldolase, encoded by CAJAN_19133.1, CAJAN_26836.1, CAJAN_47219.1, CAJAN_29184.1, CAJAN_01574.1
3. D-sedoheptulose 7-phosphate + D-glyceraldehyde 3-phosphate <=> D-ribose 5-phosphate + D-xylulose 5-phosphate (EC 2.2.1.1; 1TRANSKETO-RXN)
   enzyme: transketolase, encoded by CAJAN_20545.1, CAJAN_29184.1
4. D-ribose 5-phosphate <=> D-ribulose 5-phosphate (EC 5.3.1.6; RIB5PISOM-RXN)
   enzyme: ribose-5-phosphate isomerase, encoded by CAJAN_10777.1, CAJAN_10785.1, CAJAN_07862.1, CAJAN_16603.1
5. D-xylulose 5-phosphate <=> D-ribulose 5-phosphate (EC 5.1.3.1; RIBULP3EPIM-RXN)
   enzyme: ribulose-phosphate 3-epimerase, encoded by CAJAN_36740.1, CAJAN_36743.1, CAJAN_36752.1, CAJAN_36753.1, CAJAN_17422.1, CAJAN_01728.1
   follows step 3
6. D-ribulose 5-phosphate + ATP => H+ + D-ribulose-1,5-bisphosphate + ADP (EC 2.7.1.19; PHOSPHORIBULOKINASE-RXN)
   enzyme: phosphoribulokinase, encoded by CAJAN_00592.1
   follows step 4
7. D-ribulose-1,5-bisphosphate + CO2 + H2O => 2 3-phospho-D-glycerate + 2 H+ (EC 4.1.1.39; RIBULOSE-BISPHOSPHATE-CARBOXYLASE-RXN)
   enzyme: ribulose bisphosphate carboxylase, encoded by CAJAN_46206.1, CAJAN_30408.1, CAJAN_14474.1, CAJAN_48132.1, CAJAN_28966.1, CAJAN_22224.1, CAJAN_02100.1, CAJAN_03659.1
8. 3-phospho-D-glycerate <=> 2-phospho-D-glycerate (EC 5.4.2.12; 3PGAREARR-RXN)
   enzyme: 2,3-bisphosphoglycerate-independent phosphoglycerate mutase, encoded by CAJAN_20142.1, CAJAN_34945.1
9. 2-phospho-D-glycerate <=> phosphoenolpyruvate + H2O (EC 4.2.1.11; 2PGADEHYDRAT-RXN)
   enzyme: enolase, encoded by CAJAN_44651.1, CAJAN_46983.1, CAJAN_47011.1, CAJAN_11114.1, CAJAN_09898.1, CAJAN_05998.1, CAJAN_44038.1, CAJAN_44072.1
   follows step 7
10. H+ + phosphoenolpyruvate + ADP => pyruvate + ATP (EC 2.7.1.40; PEPDEPHOS-RXN)
   enzyme: pyruvate kinase, encoded by CAJAN_20150.1, CAJAN_38000.1, CAJAN_36824.1, CAJAN_09908.1, CAJAN_32052.1, CAJAN_12957.1, CAJAN_06251.1, CAJAN_07113.1, CAJAN_07314.1, CAJAN_32009.1, CAJAN_07737.1, CAJAN_32549.1, CAJAN_27297.1, CAJAN_28778.1
   follows step 7

Genes (49): CAJAN_20545.1, CAJAN_29184.1, CAJAN_19133.1, CAJAN_26836.1, CAJAN_47219.1, CAJAN_01574.1, CAJAN_10777.1, CAJAN_10785.1, CAJAN_07862.1, CAJAN_16603.1, CAJAN_36740.1, CAJAN_36743.1, CAJAN_36752.1, CAJAN_36753.1, CAJAN_17422.1, CAJAN_01728.1, CAJAN_00592.1, CAJAN_46206.1, CAJAN_30408.1, CAJAN_14474.1, CAJAN_48132.1, CAJAN_28966.1, CAJAN_22224.1, CAJAN_02100.1, CAJAN_03659.1, CAJAN_20142.1, CAJAN_34945.1, CAJAN_44651.1, CAJAN_46983.1, CAJAN_47011.1, CAJAN_11114.1, CAJAN_09898.1, CAJAN_05998.1, CAJAN_44038.1, CAJAN_44072.1, CAJAN_20150.1, CAJAN_38000.1, CAJAN_36824.1, CAJAN_09908.1, CAJAN_32052.1, CAJAN_12957.1, CAJAN_06251.1, CAJAN_07113.1, CAJAN_07314.1, CAJAN_32009.1, CAJAN_07737.1, CAJAN_32549.1, CAJAN_27297.1, CAJAN_28778.1
